Ethylene biosynthesis and signaling

Organism: Manihot esculenta
Source: Plant Reactome R-MES-5225808

Inferred computationally, by protein orthology, from the curated rice pathway; names of forms and residue numbers follow that pathway's proteins.

Part of: Hormone signaling, transport, and metabolism
Child pathways:
- Ethylene biosynthesis from methionine
- Ethylene mediated signaling

Members (sub-pathways included) (20): LOC110601714, LOC110602827, LOC110604211, LOC110605770, LOC110610310, LOC110611244, LOC110613582, LOC110615063, LOC110615129, LOC110616957, LOC110618698, LOC110621168, LOC110622607, LOC110623138, LOC110627264, LOC110628831, LOC110629005, LOC110630477, LOC122722376, Manes.05G054400.v8.1